MapMan bin: Nutrient uptake > metal homeostasis > iron > long-distance iron transport > ferric cation chelator protein (FPN)
Species: Gossypium hirsutum
Database: MapMan bin assignment (PLAZA 5.0)
Identifier: 25.4.2.5.2
Parent bin: Nutrient uptake > metal homeostasis > iron > long-distance iron transport

Genes assigned to this bin (2):
- Gohir.A01G170500
- Gohir.D01G161500
